Lipid A biosynthesis in Wigglesworthia glossinidia endosymbiont of Glossina morsitans

Genome GCF_000247565.1 (Gammaproteobacteria); 8 of 9 orthologous groups present.

- LpxA, Acyl-[acyl carrier protein]--UDP-N-acetylglucosamine O-acyltransferase (COG1043; EC 2.3.1.129): WIGMOR_RS01930 (WP_014354156.1, 262 aa)
  a (3R)-hydroxyacyl-[ACP] + UDP-N-acetyl-alpha-D-glucosamine = a UDP-3-O-[(3R)-3-hydroxyacyl]-N-acetyl-alpha-D-glucosamine + holo-[ACP]
- LpxC, UDP-3-O-acyl-N-acetylglucosamine deacetylase (COG0774; EC 3.5.1.108): WIGMOR_RS02935 (WP_014354337.1, 291 aa)
  a UDP-3-O-[(3R)-3-hydroxyacyl]-N-acetyl-alpha-D-glucosamine + H2O = a UDP-3-O-[(3R)-3-hydroxyacyl]-alpha-D-glucosamine + acetate
- LpxD, UDP-3-O-[3-hydroxymyristoyl] glucosamine N-acyltransferase (COG1044; EC 2.3.1.191): WIGMOR_RS01920 (WP_014354154.1, 343 aa)
  a UDP-3-O-[(3R)-3-hydroxyacyl]-alpha-D-glucosamine + a (3R)-hydroxyacyl-[ACP] = a UDP-2-N,3-O-bis[(3R)-3-hydroxyacyl]-alpha-D-glucosamine + holo-[ACP] + H(+)
- LpxB, Lipid A disaccharide synthetase (COG0763; EC 2.4.1.182): WIGMOR_RS01935 (WP_041944165.1, 382 aa)
  a lipid X + a UDP-2-N,3-O-bis[(3R)-3-hydroxyacyl]-alpha-D-glucosamine = a lipid A disaccharide + UDP + H(+)
- LpxK, Tetraacyldisaccharide-1-P 4'-kinase (Lipid A 4'-kinase) (COG1663; EC 2.7.1.130): WIGMOR_RS03590 (WP_050812776.1, 91 aa)
  a lipid A disaccharide + ATP = a lipid IVA + ADP + H(+)
- KdsA, 3-deoxy-D-manno-octulosonic acid (KDO) 8-phosphate synthase (COG2877; EC 2.5.1.55): WIGMOR_RS02130 (WP_014354194.1, 282 aa)
  D-arabinose 5-phosphate + phosphoenolpyruvate + H2O = 3-deoxy-alpha-D-manno-2-octulosonate-8-phosphate + phosphate
- KdsB, CMP-2-keto-3-deoxyoctulosonic acid synthetase (COG1212; EC 2.7.7.38): WIGMOR_RS02655 (WP_014354286.1, 244 aa)
  3-deoxy-alpha-D-manno-oct-2-ulosonate + CTP = CMP-3-deoxy-beta-D-manno-octulosonate + diphosphate
- KdtA, 3-deoxy-D-manno-octulosonic-acid transferase (COG1519; EC 2.4.99.12;EC 2.4.99.13): WIGMOR_RS02450 (WP_014354249.1, 425 aa)
  a lipid IVA + CMP-3-deoxy-beta-D-manno-octulosonate = an alpha-Kdo-(2->6)-lipid IVA + CMP + H(+); an alpha-Kdo-(2->6)-lipid IVA + CMP-3-deoxy-beta-D-manno-octulosonate = an alpha-Kdo-(2->4)-alpha-Kdo-(2->6)-lipid IVA + CMP + H(+)
Not found in this genome: LpxP (COG1560)
